Pyrimidine biosynthesis in TM7 phylum oral taxon 349 PM007

Genome GCA_018127705.1 (Other_Bacteria); 4 of 10 orthologous groups present.

- PyrD, Dihydroorotate dehydrogenase (COG0167; EC 1.3.5.2): J5A52_04210 (QUB37321.1, 375 aa)
  (S)-dihydroorotate + a quinone = orotate + a quinol
- Adk, Adenylate kinase (COG0563; EC 2.7.4.3): J5A52_04520 (QUB37382.1, 183 aa)
  AMP + ATP = 2 ADP
- Ndk, Nucleoside diphosphate kinase (COG0105; EC 2.7.4.6): J5A52_04820 (QUB38016.1, 165 aa)
  (1) a ribonucleoside 5'-diphosphate + ATP = a ribonucleoside 5'-triphosphate + ADP. (2) a 2'-deoxyribonucleoside 5'-diphosphate + ATP = a 2'-deoxyribonucleoside 5'-triphosphate + ADP
- PyrG, CTP synthase (UTP-ammonia lyase) (COG0504; EC 6.3.4.2): J5A52_00135 (QUB37521.1, 534 aa)
  UTP + L-glutamine + ATP + H2O = CTP + L-glutamate + ADP + phosphate + 2 H(+)
Not found in this genome: PyrB (COG0540), PyrC (COG0418), AllB (COG0044), PyrE (COG0461), PyrF (COG0284), PyrH (COG0528)
